# Haemophilus influenzae P621-7028

Carbohydrate-active enzymes of this genome, by CAZy family (locus or protein name [GenBank protein]).
Taxonomy ID: 727
Lineage: cellular organisms; Bacteria; Pseudomonadati; Pseudomonadota; Gammaproteobacteria; Pasteurellales; Pasteurellaceae; Haemophilus
Glycoside Hydrolases (GH) in 11 proteins; GlycosylTransferases (GT) in 26 proteins; Carbohydrate Esterases (CE) in 2 proteins; Carbohydrate-Binding Modules (CBM) in 3 proteins

GH3
  CH582_00165 [AXP37094.1]
GH19
  CH582_07470 [AXP38396.1]
GH23
  CH582_01125 [AXP37278.1]
  CH582_00795 [AXP37214.1]
  CH582_04150 (MltF) [AXP37809.1]
GH31
  CH582_05220 [AXP37989.1]
GH77
  CH582_07045 (MalQ) [AXP38317.1]
GH102
  CH582_04850 [AXP37934.1]
GHnc
  CH582_02865 (MltG) [AXP37580.1]
GT2
  CH582_01745 [AXP37387.1]
  CH582_05755 (fragment) [AXP38739.1]
  CH582_05750 [AXP38087.1]
  CH582_07665 [AXP38433.1]
GT4
  CH582_02430 [AXP37496.1]
  CH582_05740 [AXP38085.1]
GT5
  CH582_07025 (GlgA) [AXP38313.1]
GT8
  CH582_04130 (fragment) [AXP37805.1]
  CH582_03860 [AXP37763.1]
GT9
  CH582_03845 [AXP37760.1]
  CH582_08685 (WaaF) [AXP38623.1]
  CH582_02565 [AXP37522.1]
GT19
  CH582_08905 [AXP38666.1]
GT25
  CH582_05745 [AXP38086.1]
  CH582_01160 [AXP37285.1]
  CH582_01095 [AXP37274.1]
GT28
  CH582_08525 (MurG) [AXP38591.1]
GT30
  CH582_01750 [AXP37388.1]
GT35
  CH582_07020 [AXP38312.1]
GT42
  CH582_03385 [AXP38725.1]
GT51
  CH582_05625 (MrcB) [AXP38063.1]
  CH582_00785 (MtgA) [AXP37212.1]
  CH582_02955 [AXP37597.1]
GT52
  CH582_05735 [AXP38084.1]
GT119
  CH582_08530 (FtsW) [AXP38592.1]
  CH582_05340 (RodA) [AXP38012.1]
CE9
  CH582_04735 [AXP37916.1]
CE11
  CH582_08495 [AXP38585.1]
CBM48+GH13
  CH582_07040 (GlgB) [AXP38316.1]
  CH582_07035 (GlgX) [AXP38315.1]
CBM50
  CH582_01455 (NlpD) [AXP37337.1]